Lelliottia_amnigena_S10_bc10_testmultiplegenomes (TheMEMOLab/SalmonMicrobialGenomeAtlas_SMGA): Ascorbate and aldarate metabolism
Organism: Lelliottia amnigena
5 reactions and 3 genes.

- D-Galactarate => 5-Dehydro-4-deoxy-D-glucarate + H2O in the cytosol. galactarate dehydratase (EC 4.2.1.42), encoded by Lelliottia_amnigena_S10_bc10__testmultiplegenomes.RAST.CDS.2132.
- 5-Dehydro-4-deoxy-D-glucarate => 2-Hydroxy-3-oxopropanoate + Pyruvate in the cytosol. 5-dehydro-4-deoxyglucarate aldolase (EC 4.1.2.20), encoded by Lelliottia_amnigena_S10_bc10__testmultiplegenomes.RAST.CDS.2130.
- 2-Hydroxy-3-oxopropanoate + Pyruvate <=> 2-Dehydro-3-deoxy-D-glucarate in the cytosol. 2-dehydro-3-deoxyglucarate aldolase (EC 4.1.2.20), encoded by Lelliottia_amnigena_S10_bc10__testmultiplegenomes.RAST.CDS.2130.
- D-glucarate(2-) => 5-Dehydro-4-deoxy-D-glucarate + H2O in the cytosol. glucarate dehydratase (EC 4.2.1.40), encoded by Lelliottia_amnigena_S10_bc10__testmultiplegenomes.RAST.CDS.1735.
- D-glucarate(2-) => 2-Dehydro-3-deoxy-D-glucarate + H2O in the cytosol. D-glucarate hydro-lyase, encoded by Lelliottia_amnigena_S10_bc10__testmultiplegenomes.RAST.CDS.1735.

Genes: Lelliottia_amnigena_S10_bc10__testmultiplegenomes.RAST.CDS.2130, Lelliottia_amnigena_S10_bc10__testmultiplegenomes.RAST.CDS.2132, Lelliottia_amnigena_S10_bc10__testmultiplegenomes.RAST.CDS.1735